Organism: Glaciecola 4H-3-7YE-5 4H-3-7YE-5, genome GCA_000212335.1 (Gammaproteobacteria); 5 of 8 orthologous groups of one pathway present.

- PdxB, 4-phosphoerythronate dehydrogenase (COG1052; EC 1.1.1.290): Glaag_2173 (AEE23118.1, 332 aa)
- dxs, Deoxyxylulose-5-phosphate synthase (COG1154; EC 2.2.1.7): Glaag_3081 (AEE24015.1, 621 aa)
- pdxA, 4-hydroxy-L-threonine phosphate dehydrogenase PdxA (COG1995; EC 1.1.1.262): Glaag_0933 (AEE21895.1, 326 aa)
- pdxJ, Pyridoxine 5'-phosphate synthase PdxJ (COG0854; EC 2.6.99.2): Glaag_3700 (AEE24629.1, 245 aa)
- pdxH, Pyridoxine/pyridoxamine 5'-phosphate oxidase (COG0259; EC 1.4.3.5): Glaag_1185 (AEE22146.1, 213 aa)
Not found in this genome: pdxK (COG2240), SNZ1 (COG0214), SNZ2 (COG0311)

Pathway or system: Pyridoxal phosphate biosynthesis.
